UDP-alpha-D-glucuronate biosynthesis in Pseudodesulfovibrio mercurii

Class: Nucleotide-sugar biosynthesis. Proteins placed by automatic annotation (unreviewed entries).

Sub-pathway: UDP-alpha-D-glucuronate from UDP-alpha-D-glucose
Step 1 of 1: UDP-glucose 6-dehydrogenase (EC 1.1.1.22). Genes: DND132_0359 (F0JEU1)
  UDP-alpha-D-glucose + 2 NAD(+) + H2O = UDP-alpha-D-glucuronate + 2 NADH + 3 H(+) [RHEA:23596]
